Carbon fixation pathways in prokaryotes - Ligilactobacillus animalis
KEGG pathway lani00720
Organism: Ligilactobacillus animalis (Prokaryotes > Bacteria > Bacilli > Ligilactobacillus)
Derived from the reference map by orthology, which does not show that the pathway is active here.
Only part of this genome's gene assignments is listed here.
Class: Metabolism > Energy metabolism

[Phosphate acetyltransferase-acetate kinase pathway, acetyl-CoA => acetate (module M00579, complete in this genome)]
Step 1: Acetyl-CoA <=> Acetyl phosphate. Acetyl-CoA + Orthophosphate <=> CoA + Acetyl phosphate (R00230, EC 2.3.1.8). Catalysed by phosphate acetyltransferase: pta (FAX13_02575).
Step 2: Acetyl phosphate <=> Acetate. ATP + Acetate <=> ADP + Acetyl phosphate (R00315, EC 2.7.2.1). Catalysed by acetate kinase: FAX13_08980.

[Further reactions]
- Acetyl-CoA => Malonyl-CoA. ATP + Acetyl-CoA + HCO3- <=> ADP + Orthophosphate + Malonyl-CoA (R00742, EC 6.4.1.2). Catalysed by acetyl-CoA carboxylase, biotin carboxylase subunit: accC (FAX13_03210); acetyl-CoA carboxylase carboxyl transferase subunit beta: accD (FAX13_03215); acetyl-CoA carboxylase biotin carboxyl carrier protein: accB (FAX13_03200).
- 10-Formyltetrahydrofolate => 5,10-Methenyltetrahydrofolate. 5,10-Methenyltetrahydrofolate + H2O <=> 10-Formyltetrahydrofolate + H+ (R01655, EC 3.5.4.9). Catalysed by methylenetetrahydrofolate dehydrogenase (NADP+) / methenyltetrahydrofolate cyclohydrolase: folD (FAX13_04725).
- 5,10-Methenyltetrahydrofolate => 5,10-Methylenetetrahydrofolate. 5,10-Methylenetetrahydrofolate + NADP+ <=> 5,10-Methenyltetrahydrofolate + NADPH (R01220, EC 1.5.1.5). Catalysed by methylenetetrahydrofolate dehydrogenase (NADP+) / methenyltetrahydrofolate cyclohydrolase: folD.

[Modules complete in this genome]
- Phosphate acetyltransferase-acetate kinase pathway, acetyl-CoA => acetate (M00579)
